Organism: Mus musculus
Source: Rat Genome Database disease ontology annotations
Evidence codes: ISO sequence orthology

Genes annotated directly (2):
- Apc (APC, WNT signaling pathway regulator): ISO from CTD; ISO from OMIM; ISO from ClinVar PMID:10083733
- Ctnnb1 (catenin beta 1): ISO from ClinVar PMID:11943721

Disease: hereditary desmoid disease
A syndrome characterized by extraintestinal manifestation of familial adenomatous polyposis that has material basis in in some cases by extreme 3' mutation in APC on 5q22.2.
Identifier: DOID:0111349
Synonyms: desmoid tumor caused by somatic mutation; familial infiltrative fibromatosis; FIF
Parent terms: is a familial adenomatous polyposis; is a Abdominal Neoplasms; is a Aggressive Fibromatosis
